Riboflavin biosynthesis in Hyphopichia burtonii NRRL Y-1933

Class: Cofactor biosynthesis. Proteins placed by automatic annotation (unreviewed entries).

Sub-pathway: 2-hydroxy-3-oxobutyl phosphate from D-ribulose 5-phosphate
Step 1 of 1: 3,4-dihydroxy-2-butanone-4-phosphate synthase (EC 4.1.99.12). Genes: HYPBUDRAFT_151425 (A0A1E4RRB8)
  D-ribulose 5-phosphate = (2S)-2-hydroxy-3-oxobutyl phosphate + formate + H(+) [RHEA:18457]

Sub-pathway: riboflavin from 2-hydroxy-3-oxobutyl phosphate and 5-amino-6-(D-ribitylamino)uracil
Step 1 of 2: 6,7-dimethyl-8-ribityllumazine synthase (EC 2.5.1.78). Genes: HYPBUDRAFT_151859 (A0A1E4RM53)
  (2S)-2-hydroxy-3-oxobutyl phosphate + 5-amino-6-(D-ribitylamino)uracil = 6,7-dimethyl-8-(1-D-ribityl)lumazine + phosphate + 2 H2O + H(+) [RHEA:26152]
